Amino acid metabolism > degradation > cysteine > cysteine desulfhydrase
Utricularia gibba, MapMan bin assignment (PLAZA 5.0)

Identifier: 4.2.6.3
Parent bin: Amino acid metabolism > degradation > cysteine

Genes assigned to this bin (1):
- unitig_578.g16643
